A KEGG organism pathway
Organism: Cottoperca gobio (Eukaryotes > Animals > Fishes > other Teleostei)
Derived from the reference map by orthology, which does not show that the pathway is active here.

Reaction sequence 1:
(1) Propanoyl-CoA => (S)-Methylmalonyl-CoA. ATP + Propanoyl-CoA + HCO3- <=> ADP + Orthophosphate + (S)-Methylmalonyl-CoA (R01859, EC 6.4.1.3). Catalysed by propionyl-CoA carboxylase alpha subunit: pcca (115019700); propionyl-CoA carboxylase beta subunit: pccb (115027143).
(2) (S)-Methylmalonyl-CoA <=> (R)-Methylmalonyl-CoA. (R)-Methylmalonyl-CoA <=> (S)-Methylmalonyl-CoA (R02765, EC 5.1.99.1). Catalysed by methylmalonyl-CoA/ethylmalonyl-CoA epimerase: mcee (115006324).
(3) (R)-Methylmalonyl-CoA <=> Succinyl-CoA (R00833, EC 5.4.99.2). Catalysed by methylmalonyl-CoA mutase: mmut (115003843).

Reaction sequence 2 (genes listed for only part of it):
(1) L-Leucine <=> 4-Methyl-2-oxopentanoate. L-Leucine + 2-Oxoglutarate <=> 4-Methyl-2-oxopentanoate + L-Glutamate (R01090, EC 2.6.1.42). Catalysed by branched-chain amino acid aminotransferase: 115011757, bcat2 (115012587), bcat1 (115028535).
(2) 4-Methyl-2-oxopentanoate + Enzyme N6-(lipoyl)lysine => [Dihydrolipoyllysine-residue (2-methylpropanoyl)transferase] S-(3-methylbutanoyl)dihydrolipoyllysine. 4-Methyl-2-oxopentanoate + Thiamin diphosphate <=> 3-Methyl-1-hydroxybutyl-ThPP + CO2 (R07601, EC 1.2.4.4). Catalysed by 2-oxoisovalerate dehydrogenase E1 component subunit alpha: bckdha (115017474); 2-oxoisovalerate dehydrogenase E1 component subunit beta: bckdhb (115021755). Then: 3-Methyl-1-hydroxybutyl-ThPP + Enzyme N6-(lipoyl)lysine <=> [Dihydrolipoyllysine-residue (2-methylpropanoyl)transferase] S-(3-methylbutanoyl)dihydrolipoyllysine + Thiamin diphosphate (R07602, EC 1.2.4.4). Catalysed by 2-oxoisovalerate dehydrogenase E1 component subunit alpha: bckdha; 2-oxoisovalerate dehydrogenase E1 component subunit beta: bckdhb.
(3) [Dihydrolipoyllysine-residue (2-methylpropanoyl)transferase] S-(3-methylbutanoyl)dihydrolipoyllysine => 3-Methylbutanoyl-CoA + Enzyme N6-(dihydrolipoyl)lysine. Reaction R04097. No gene is listed for this step.
(4) Enzyme N6-(dihydrolipoyl)lysine => Enzyme N6-(lipoyl)lysine. Enzyme N6-(dihydrolipoyl)lysine + NAD+ <=> Enzyme N6-(lipoyl)lysine + NADH + H+ (R07618, EC 1.8.1.4). Catalysed by dihydrolipoyl dehydrogenase: dld (115009572).
(5) From the product of step 3: 3-Methylbutanoyl-CoA => 3-Methylcrotonyl-CoA. 3-Methylbutanoyl-CoA + FAD <=> 3-Methylcrotonyl-CoA + FADH2 (R04095, EC 1.3.8.4, 1.3.8.7). Catalysed by acyl-CoA dehydrogenase: acadm (115022133); isovaleryl-CoA dehydrogenase: ivd (115027868).
(6) 3-Methylcrotonyl-CoA => 3-Methylglutaconyl-CoA. ATP + 3-Methylcrotonyl-CoA + HCO3- <=> ADP + Orthophosphate + 3-Methylglutaconyl-CoA (R04138, EC 6.4.1.4). Catalysed by 3-methylcrotonyl-CoA carboxylase alpha subunit: mccc1 (115007306); 3-methylcrotonyl-CoA carboxylase beta subunit: 115007508, mccc2 (115014096).
(7) 3-Methylglutaconyl-CoA <=> (S)-3-Hydroxy-3-methylglutaryl-CoA. (S)-3-Hydroxy-3-methylglutaryl-CoA <=> 3-Methylglutaconyl-CoA + H2O (R02085, EC 4.2.1.18). Catalysed by methylglutaconyl-CoA hydratase: auh (115017058).
(8) (S)-3-Hydroxy-3-methylglutaryl-CoA => Acetoacetate. (S)-3-Hydroxy-3-methylglutaryl-CoA <=> Acetyl-CoA + Acetoacetate (R01360, EC 4.1.3.4). Catalysed by hydroxymethylglutaryl-CoA lyase: hmgcll1 (115020331), hmgcl (115027330).

Further reactions:
* 3-Methyl-2-oxobutanoic acid + Thiamin diphosphate => 2-Methyl-1-hydroxypropyl-ThPP. 3-Methyl-2-oxobutanoic acid + Thiamin diphosphate <=> 2-Methyl-1-hydroxypropyl-ThPP + CO2 (R07599, EC 1.2.4.4). Catalysed by 2-oxoisovalerate dehydrogenase E1 component subunit alpha: bckdha; 2-oxoisovalerate dehydrogenase E1 component subunit beta: bckdhb.
* 2-Methyl-1-hydroxypropyl-ThPP + Enzyme N6-(lipoyl)lysine <=> [Dihydrolipoyllysine-residue (2-methylpropanoyl)transferase] S-(2-methylpropanoyl)dihydrolipoyllysine + Thiamin diphosphate (R07600, EC 1.2.4.4). Catalysed by 2-oxoisovalerate dehydrogenase E1 component subunit alpha: bckdha; 2-oxoisovalerate dehydrogenase E1 component subunit beta: bckdhb.
* (S)-3-Methyl-2-oxopentanoic acid + Thiamin diphosphate => 2-Methyl-1-hydroxybutyl-ThPP. (S)-3-Methyl-2-oxopentanoic acid + Thiamin diphosphate <=> 2-Methyl-1-hydroxybutyl-ThPP + CO2 (R07603, EC 1.2.4.4). Catalysed by 2-oxoisovalerate dehydrogenase E1 component subunit alpha: bckdha; 2-oxoisovalerate dehydrogenase E1 component subunit beta: bckdhb.
* Enzyme N6-(lipoyl)lysine + 2-Methyl-1-hydroxybutyl-ThPP => [Dihydrolipoyllysine-residue (2-methylpropanoyl)transferase] S-(2-methylbutanoyl)dihydrolipoyllysine + Thiamin diphosphate. 2-Methyl-1-hydroxybutyl-ThPP + Enzyme N6-(lipoyl)lysine <=> [Dihydrolipoyllysine-residue (2-methylpropanoyl)transferase] S-(2-methylbutanoyl)dihydrolipoyllysine + Thiamin diphosphate (R07604, EC 1.2.4.4). Catalysed by 2-oxoisovalerate dehydrogenase E1 component subunit alpha: bckdha; 2-oxoisovalerate dehydrogenase E1 component subunit beta: bckdhb.
* (S)-2-Methylbutanoyl-CoA => 2-Methylbut-2-enoyl-CoA. (S)-2-Methylbutanoyl-CoA + Acceptor <=> 2-Methylbut-2-enoyl-CoA + Reduced acceptor (R03172, EC 1.3.8.5, 1.3.8.7). Catalysed by acyl-CoA dehydrogenase: acadm; short-chain 2-methylacyl-CoA dehydrogenase: acadsb (115024463).
* 2-Methylbut-2-enoyl-CoA => (2S,3S)-3-Hydroxy-2-methylbutanoyl-CoA. (2S,3S)-3-Hydroxy-2-methylbutanoyl-CoA <=> 2-Methylbut-2-enoyl-CoA + H2O (R04204, EC 4.2.1.17). Catalysed by enoyl-CoA hydratase: echs1 (115019964); enoyl-CoA hydratase / 3-hydroxyacyl-CoA dehydrogenase / 3,2-trans-enoyl-CoA isomerase: ehhadh (115025945); enoyl-CoA hydratase / long-chain 3-hydroxyacyl-CoA dehydrogenase: hadhab (115027323).
* (2S,3S)-3-Hydroxy-2-methylbutanoyl-CoA <=> 2-Methylacetoacetyl-CoA. (2S,3S)-3-Hydroxy-2-methylbutanoyl-CoA + NAD+ <=> 2-Methylacetoacetyl-CoA + NADH + H+ (R04203, EC 1.1.1.178, 1.1.1.35). Catalysed by 3-hydroxyacyl-CoA dehydrogenase: hadh (115010035), hadh (115010260); enoyl-CoA hydratase / 3-hydroxyacyl-CoA dehydrogenase / 3,2-trans-enoyl-CoA isomerase: ehhadh; 3-hydroxyacyl-CoA dehydrogenase / 3-hydroxy-2-methylbutyryl-CoA dehydrogenase: hsd17b10 (115011423).
* 2-Methylacetoacetyl-CoA => Propanoyl-CoA + Acetyl-CoA. Propanoyl-CoA + Acetyl-CoA <=> CoA + 2-Methylacetoacetyl-CoA (R00927, EC 2.3.1.16). Catalysed by acetyl-CoA acyltransferase 2: acaa2 (115013918); acetyl-CoA acyltransferase: hadhb (115028772); acetyl-CoA acyltransferase 1: acaa1 (115005273).
* Acetyl-CoA <=> Acetoacetyl-CoA. 2 Acetyl-CoA <=> CoA + Acetoacetyl-CoA (R00238, EC 2.3.1.16, 2.3.1.9). Catalysed by acetyl-CoA C-acetyltransferase: acat2 (115003730), acat1 (115019462); acetyl-CoA acyltransferase 2: acaa2; acetyl-CoA acyltransferase: hadhb; acetyl-CoA acyltransferase 1: acaa1.
* Acetyl-CoA + Acetoacetyl-CoA => (S)-3-Hydroxy-3-methylglutaryl-CoA. (S)-3-Hydroxy-3-methylglutaryl-CoA + CoA <=> Acetyl-CoA + H2O + Acetoacetyl-CoA (R01978, EC 2.3.3.10). Catalysed by hydroxymethylglutaryl-CoA synthase: hmgcs1 (115016417).
* 2-Methylpropanoyl-CoA => 2-Methylprop-2-enoyl-CoA. 2-Methylpropanoyl-CoA + Acceptor <=> 2-Methylprop-2-enoyl-CoA + Reduced acceptor (R02661, EC 1.3.8.5, 1.3.8.7, 1.3.99.-). Catalysed by acyl-CoA dehydrogenase: acadm; short-chain 2-methylacyl-CoA dehydrogenase: acadsb; isobutyryl-CoA dehydrogenase: acad8 (115017445).
* 2-Methylprop-2-enoyl-CoA => (S)-3-Hydroxyisobutyryl-CoA. 2-Methylprop-2-enoyl-CoA + H2O <=> (S)-3-Hydroxyisobutyryl-CoA (R04224, EC 4.2.1.17). Catalysed by enoyl-CoA hydratase: echs1; enoyl-CoA hydratase / 3-hydroxyacyl-CoA dehydrogenase / 3,2-trans-enoyl-CoA isomerase: ehhadh; enoyl-CoA hydratase / long-chain 3-hydroxyacyl-CoA dehydrogenase: hadhab.
* (S)-3-Hydroxyisobutyryl-CoA => (S)-3-Hydroxyisobutyrate. (S)-3-Hydroxyisobutyryl-CoA + H2O <=> CoA + (S)-3-Hydroxyisobutyrate (R05064, EC 3.1.2.4). Catalysed by 3-hydroxyisobutyryl-CoA hydrolase: hibch (115026826).
* (S)-3-Hydroxyisobutyrate <=> (S)-Methylmalonate semialdehyde. (S)-3-Hydroxyisobutyrate + NAD+ <=> (S)-Methylmalonate semialdehyde + NADH + H+ (R05066, EC 1.1.1.31). Catalysed by 3-hydroxyisobutyrate dehydrogenase: hibadha (115015965), hibadhb (115020884).
* (S)-Methylmalonate semialdehyde => Methylmalonate. (S)-Methylmalonate semialdehyde + NAD+ + H2O <=> Methylmalonate + NADH + H+ (R03869, EC 1.2.1.3). Catalysed by aldehyde dehydrogenase (NAD+): aldh16a1 (115011875), aldh3a2a (115017701), 115018178, aldh3a2b (115019306); aldehyde dehydrogenase family 9 member A1: aldh9a1a.1 (115006566), aldh9a1b (115022391); aldehyde dehydrogenase family 7 member A1: aldh7a1 (115006729).
* Methylmalonate => (R)-Methylmalonyl-CoA. Methylmalonate + CoA + ATP <=> (R)-Methylmalonyl-CoA + AMP + Diphosphate (R03383, EC 6.2.1.-). Catalysed by malonyl-CoA/methylmalonyl-CoA synthetase: acsf3 (115006343).
* (S)-Methylmalonate semialdehyde => Methylmalonate. Methylmalonate + Hydrogen peroxide <=> (S)-Methylmalonate semialdehyde + Oxygen + H2O (R03871, EC 1.2.3.1). Catalysed by aldehyde oxidase: 115018359, 115021409.
* 3-Methylcrotonyl-CoA <=> 3-Hydroxyisovaleryl-CoA. 3-Hydroxyisovaleryl-CoA <=> 3-Methylcrotonyl-CoA + H2O (R04137, EC 4.2.1.17). Catalysed by enoyl-CoA hydratase: echs1; enoyl-CoA hydratase / 3-hydroxyacyl-CoA dehydrogenase / 3,2-trans-enoyl-CoA isomerase: ehhadh; enoyl-CoA hydratase / long-chain 3-hydroxyacyl-CoA dehydrogenase: hadhab.
* Acetoacetate <=> Acetoacetyl-CoA. Succinyl-CoA + Acetoacetate <=> Succinate + Acetoacetyl-CoA (R00410, EC 2.8.3.5). Catalysed by 3-oxoacid CoA-transferase: oxct1a (115013186).
* Acetoacetate => Acetoacetyl-CoA. ATP + Acetoacetate + CoA <=> AMP + Diphosphate + Acetoacetyl-CoA (R01357, EC 6.2.1.16). Catalysed by acetoacetyl-CoA synthetase: aacs (115013090).
* L-Valine <=> 3-Methyl-2-oxobutanoic acid. L-Valine + 2-Oxoglutarate <=> 3-Methyl-2-oxobutanoic acid + L-Glutamate (R01214, EC 2.6.1.42). Catalysed by branched-chain amino acid aminotransferase: 115011757, bcat2, bcat1.
* (R)-3-Amino-2-methylpropanoate <=> 2-Methyl-3-oxopropanoate. (R)-3-Amino-2-methylpropanoate + Pyruvate <=> 2-Methyl-3-oxopropanoate + L-Alanine (R02050, EC 2.6.1.40). Catalysed by alanine-glyoxylate transaminase / (R)-3-amino-2-methylpropionate-pyruvate transaminase: agxt2 (115016801).
* 2-Methyl-3-oxopropanoate => Propanoyl-CoA. 2-Methyl-3-oxopropanoate + CoA + NAD+ <=> Propanoyl-CoA + CO2 + NADH + H+ (R00922, EC 1.2.1.27). Catalysed by malonate-semialdehyde dehydrogenase (acetylating) / methylmalonate-semialdehyde dehydrogenase: 115003833, aldh6a1 (115027255).
* L-Isoleucine => (S)-3-Methyl-2-oxopentanoic acid. L-Isoleucine + H2O + Oxygen <=> (S)-3-Methyl-2-oxopentanoic acid + Ammonia + Hydrogen peroxide (R02197, EC 1.4.3.2). Catalysed by L-amino-acid oxidase: il4i1 (115017826), 115024066.
* L-Isoleucine <=> (S)-3-Methyl-2-oxopentanoic acid. L-Isoleucine + 2-Oxoglutarate <=> (S)-3-Methyl-2-oxopentanoic acid + L-Glutamate (R02199, EC 2.6.1.42). Catalysed by branched-chain amino acid aminotransferase: 115011757, bcat2, bcat1.
* L-3-Aminoisobutanoate <=> (S)-Methylmalonate semialdehyde. L-3-Aminoisobutanoate + 2-Oxoglutarate <=> (S)-Methylmalonate semialdehyde + L-Glutamate (R04188, EC 2.6.1.22). Catalysed by 4-aminobutyrate aminotransferase / (S)-3-amino-2-methylpropionate transaminase: abat (115012204).

Name of this pathway: Valine, leucine and isoleucine degradation - Cottoperca gobio
KEGG pathway cgob00280
Class: Metabolism > Amino acid metabolism

Modules complete in this genome:
* Propanoyl-CoA metabolism, propanoyl-CoA => succinyl-CoA (M00741)
